2-carboxy-1,4-naphthoquinol biosynthesis

Organism: Triticum urartu
Source: WheataCyc enzyme list, placed on PMN pathways by enzyme name (computationally predicted pathway/genome database)

Identifier: PWY-5837
Pathway class: 1,4-Dihydroxy-2-Naphthoate Biosynthesis
Part of: superpathway of phylloquinol biosynthesis
Linked pathways: 1,4-dihydroxy-2-naphthoate -> demethylmenaquinol-8 biosynthesis I
Evidence in the reference record: experimental

Summary (from the reference record of this pathway):
2-carboxy-1,4-naphthoquinol is a branch point metabolite leading to the biosynthesis of menaquinone (vitamin K2, in bacteria), phylloquinone (vitamin K1 in plants), and many plant pigments, including some two-ring naphthoquinones (such as lawsone and juglone) and the three-ring anthraquinones (such as alizarin and munjistin). These pigments are mostly found in Rubiaceae, where at least some of them are phytoalexins involved in plant defense. Many of these pigments were used as dyes since the early human history. The benzenoid ring (or A ring) of 1,4-dihydroxy-2-naphthoate is derived from chorismate, derived via the shikimate pathway. The quinone ring (or B ring) is formed by addition of 2-oxoglutarate.

Reactions in order:
1. chorismate => isochorismate (EC 5.4.4.2; ISOCHORSYN-RXN)
   enzyme: isochorismate synthase, encoded by TuG1812G0500002187.01
2. H+ + isochorismate + 2-oxoglutarate => (1R,2S,5S,6S)-2-succinyl-5-enolpyruvyl-6-hydroxycyclohex-3-ene-1-carboxylate + CO2 (EC 2.2.1.9; 2.5.1.64-RXN)
   enzyme: 2-succinyl-5-enolpyruvyl-6-hydroxy-3-cyclohexene-1-carboxylate synthase, encoded by TuG1812G0600001940.01
3. (1R,2S,5S,6S)-2-succinyl-5-enolpyruvyl-6-hydroxycyclohex-3-ene-1-carboxylate => (1R,6R)-6-hydroxy-2-succinylcyclohexa-2,4-diene-1-carboxylate + pyruvate (EC 4.2.99.20; RXN-9310)
   enzyme: (1R,6R)-2-succinyl-6-hydroxy-2,4-cyclohexadiene-1-carboxylate synthase, encoded by TuG1812G0600001940.01
4. (1R,6R)-6-hydroxy-2-succinylcyclohexa-2,4-diene-1-carboxylate => 2-succinylbenzoate + H2O (EC 4.2.1.113; O-SUCCINYLBENZOATE-COA-SYN-RXN)
   enzyme: o-succinylbenzoate synthase, encoded by TuG1812G0600001940.01
5. 2-succinylbenzoate + coenzyme A + ATP => 4-(2'-carboxyphenyl)-4-oxobutyryl-CoA + AMP + diphosphate (EC 6.2.1.26; O-SUCCINYLBENZOATE-COA-LIG-RXN)
   no enzyme is linked to this step in the database
6. H+ + 4-(2'-carboxyphenyl)-4-oxobutyryl-CoA => 1,4-dihydroxy-2-naphthoyl-CoA + H2O (EC 4.1.3.36; NAPHTHOATE-SYN-RXN)
   enzyme: 1,4-dihydroxy-2-naphthoyl-CoA synthase, encoded by TuG1812G0300002839.01
7. 1,4-dihydroxy-2-naphthoyl-CoA + H2O => H+ + 1,4-dihydroxy-2-naphthoate + coenzyme A (EC 3.1.2.28; RXN-9311)
   enzyme: 1,4-dihydroxy-2-naphthoyl-CoA hydrolase, encoded by TuG1812G0200005154.01, TuG1812G0300000836.01, TuG1812G0300000837.01, TuG1812G0600001940.01, TuG1812G0500000038.01, TuG1812G0100000999.01, TuG1812G0400000300.01, TuG1812G0400000316.01

Genes (10): TuG1812G0500002187.01, TuG1812G0600001940.01, TuG1812G0300002839.01, TuG1812G0200005154.01, TuG1812G0300000836.01, TuG1812G0300000837.01, TuG1812G0500000038.01, TuG1812G0100000999.01, TuG1812G0400000300.01, TuG1812G0400000316.01
